Pathway: One carbon pool by folate - Mycobacterium antarcticum
KEGG pathway myq00670
Organism: Mycobacterium antarcticum (Prokaryotes > Bacteria > Actinomycetota > Mycolicibacterium)
Genes are placed on KEGG's reference pathway by orthology. The organism may not use every step.
Only part of this genome's gene assignments is listed here.
Class: Metabolism > Metabolism of cofactors and vitamins

C1-unit interconversion, prokaryotes (module M00140, partly present):
(1) Tetrahydrofolate <=> 5,10-Methylenetetrahydrofolate. 5,10-Methylenetetrahydrofolate + Glycine + H2O <=> Tetrahydrofolate + L-Serine (R00945, EC 2.1.2.1). Catalysed by glycine hydroxymethyltransferase: glyA (TUM20985_12390).
(2) 5,10-Methylenetetrahydrofolate <=> 5,10-Methenyltetrahydrofolate. 5,10-Methylenetetrahydrofolate + NADP+ <=> 5,10-Methenyltetrahydrofolate + NADPH (R01220, EC 1.5.1.5). Catalysed by methylenetetrahydrofolate dehydrogenase (NADP+) / methenyltetrahydrofolate cyclohydrolase: folD (TUM20985_45540).
(3) 5,10-Methenyltetrahydrofolate <=> 10-Formyltetrahydrofolate. 5,10-Methenyltetrahydrofolate + H2O <=> 10-Formyltetrahydrofolate + H+ (R01655, EC 3.5.4.9). Catalysed by methylenetetrahydrofolate dehydrogenase (NADP+) / methenyltetrahydrofolate cyclohydrolase: folD.
(4) 10-Formyltetrahydrofolate <=> Tetrahydrofolate. Reaction R00943.

Methionine degradation (module M00035, partly present):
(1) L-Methionine => S-Adenosyl-L-methionine. Orthophosphate + Diphosphate + S-Adenosyl-L-methionine <=> ATP + L-Methionine + H2O (R00177, EC 2.5.1.6). Catalysed by S-adenosylmethionine synthetase: metK (TUM20985_32100).
(2) S-Adenosyl-L-methionine => S-Adenosyl-L-homocysteine. Reaction R04858.
(3) S-Adenosyl-L-homocysteine => L-Homocysteine. S-Adenosyl-L-homocysteine + H2O <=> Adenosine + L-Homocysteine (R00192, EC 3.13.2.1). Catalysed by adenosylhomocysteinase: ahcY (TUM20985_43830).
(4) L-Serine + L-Homocysteine => L-Cystathionine. Reaction R01290.

Further reactions:
- L-Cystathionine => L-Cysteine. L-Cystathionine + H2O <=> L-Cysteine + Ammonia + 2-Oxobutanoate (R01001, EC 4.4.1.1). Catalysed by cystathionine gamma-lyase: TUM20985_37380.
- Tetrahydrofolate <=> 5,10-Methylenetetrahydrofolate. [Protein]-S8-aminomethyldihydrolipoyllysine + Tetrahydrofolate <=> Dihydrolipoylprotein + 5,10-Methylenetetrahydrofolate + Ammonia (R04125, EC 2.1.2.10). Catalysed by glycine cleavage system T protein (aminomethyltransferase): gcvT (TUM20985_21950).
- 5,10-Methylenetetrahydrofolate <=> Dihydrofolate. dUMP + 5,10-Methylenetetrahydrofolate <=> Dihydrofolate + dTMP (R02101, EC 2.1.1.45). Catalysed by thymidylate synthase: thyA (TUM20985_35270).
- Dihydrofolate <=> Tetrahydrofolate. Tetrahydrofolate + NAD+ <=> Dihydrofolate + NADH + H+ (R00936, EC 1.5.1.3). Catalysed by dihydrofolate reductase: folA (TUM20985_35260).
- Dihydrofolate <=> Tetrahydrofolate. Tetrahydrofolate + NADP+ <=> Dihydrofolate + NADPH + H+ (R00939, EC 1.5.1.3). Catalysed by dihydrofolate reductase: folA.
- 5,10-Methenyltetrahydrofolate => Folinic acid. Folinic acid <=> 5,10-Methenyltetrahydrofolate + H2O (R02300, EC 2.1.2.10). Catalysed by glycine cleavage system T protein (aminomethyltransferase): gcvT.
- 5,10-Methenyltetrahydrofolate => Tetrahydrofolate. 5'-Phosphoribosylglycinamide + 5,10-Methenyltetrahydrofolate + H2O <=> 5'-Phosphoribosyl-N-formylglycinamide + Tetrahydrofolate (R04326, EC 2.1.2.2). Catalysed by phosphoribosylglycinamide formyltransferase 1: purN (TUM20985_10150).
- 10-Formyltetrahydrofolate => Tetrahydrofolate. 10-Formyltetrahydrofolate + H2O <=> Formate + Tetrahydrofolate (R00944, EC 3.5.1.10). Catalysed by formyltetrahydrofolate deformylase: purU (TUM20985_21540).
- 10-Formyltetrahydrofolate <=> Tetrahydrofolate. 10-Formyltetrahydrofolate + 5'-Phosphoribosylglycinamide <=> Tetrahydrofolate + 5'-Phosphoribosyl-N-formylglycinamide (R04325, EC 2.1.2.2). Catalysed by phosphoribosylglycinamide formyltransferase 1: purN.
- 10-Formyltetrahydrofolate <=> Tetrahydrofolate. 10-Formyltetrahydrofolate + 1-(5'-Phosphoribosyl)-5-amino-4-imidazolecarboxamide <=> Tetrahydrofolate + 1-(5'-Phosphoribosyl)-5-formamido-4-imidazolecarboxamide (R04560, EC 2.1.2.3). Catalysed by phosphoribosylaminoimidazolecarboxamide formyltransferase / IMP cyclohydrolase: purH (TUM20985_10160).
- Folate => Tetrahydrofolate. Tetrahydrofolate + 2 NAD+ <=> Folate + 2 NADH + 2 H+ (R00937, EC 1.5.1.3). Catalysed by dihydrofolate reductase: folA.
- Folate => Tetrahydrofolate. Tetrahydrofolate + 2 NADP+ <=> Folate + 2 NADPH + 2 H+ (R00940, EC 1.5.1.3). Catalysed by dihydrofolate reductase: folA.
- Folate <=> Dihydrofolate. Dihydrofolate + NAD+ <=> Folate + NADH + H+ (R02235, EC 1.5.1.3). Catalysed by dihydrofolate reductase: folA.
- Folate <=> Dihydrofolate. Dihydrofolate + NADP+ <=> Folate + NADPH + H+ (R02236, EC 1.5.1.3). Catalysed by dihydrofolate reductase: folA.

Other genes on the map:
- gcvP (TUM20985_26840): glycine cleavage system P protein (glycine dehydrogenase) [K00281; EC 1.4.4.2]
- lpdA (TUM20985_50790): dihydrolipoyl dehydrogenase [K00382; EC 1.8.1.4]
- gcvH (TUM20985_26890): glycine cleavage system H protein [K02437]

Modules complete in this genome:
- Glycine cleavage system (M00621)
